Pyrimidine synthesis in Megamonas rupellensis DSM 19944
Subsystem of AGORA2 Megamonas rupellensis DSM 19944, a genome-scale metabolic model of Megamonas rupellensis DSM 19944, version 2.01. It holds 13 reactions and 16 genes.
Reactions are grouped by the subsystem they have in other AGORA2 strains.

1. Carbamoyl-Phosphate Synthase (Glutamine-Hydrolysing) (CBPS), EC 6.3.5.5
   2 ATP + L-glutamine + H2O + Bicarbonate => 2 ADP + Carbamoyl phosphate + L-glutamate + 2 H+ + phosphate  (cytoplasm)
   Genes: carB and carA

2. aspartate carbamoyltransferase (ASPCT), EC 2.1.3.2
   L-aspartate + Carbamoyl phosphate => N-Carbamoyl-L-aspartate + H+ + phosphate  (cytoplasm)
   Genes: F553_RS0108400

3. Dihydroorotase (DHORTS), EC 3.5.2.3
   (S)-dihydroorotate + H2O <=> N-Carbamoyl-L-aspartate + H+  (cytoplasm)
   Genes: F553_RS0108395 or F553_RS0110460

4. CTP Synthase (Glutamine) (CTPS2), EC 6.3.4.2
   ATP + L-glutamine + H2O + UTP => ADP + CTP + L-glutamate + 2 H+ + phosphate  (cytoplasm)
   Genes: F553_RS0104085

5. dihydoorotic acid dehydrogenase (quinone8) (DHORD2), EC 1.3.5.2
   (S)-dihydroorotate + Ubiquinone-8 => Orotate + Ubiquinol-8  (cytoplasm)
   Genes: F553_RS0110445 and F553_RS0110450

6. Orotidine-5-phosphate pyrophosphate phosphoribosyltransferase (OROTPT), EC 2.4.2.10
   Orotate + 5-Phospho-alpha-D-ribose 1-diphosphate => Orotidine 5-phosphate + Diphosphate  (cytoplasm)
   Genes: pyrE

7. Orotidine-5-Phosphate Decarboxylase (OMPDC), EC 4.1.1.23
   H+ + Orotidine 5-phosphate => CO2 + UMP  (cytoplasm)
   Genes: pyrF

8. dihydroorotic acid (menaquinone-8) (DHORD5), EC 1.3.5.2
   (S)-dihydroorotate + Menaquinone 8 => Menaquinol 8 + Orotate  (cytoplasm)
   Genes: F553_RS0110445 and F553_RS0110450

9. thymidine kinase GTPThymidine (TMDK2), EC 2.7.1.21
   GTP + Thymidine => dTMP + GDP + H+  (cytoplasm)

10. Uridine Kinase (ATP:Uridine) (URIK1), EC 2.7.1.213, 2.7.1.48
   ATP + Uridine => ADP + H+ + UMP  (cytoplasm)
   Genes: F553_RS0107870

11. uridine kinase (GTP:Uridine) (URIK2), EC 2.7.1.48
   GTP + Uridine => GDP + H+ + UMP  (cytoplasm)
   Genes: F553_RS0107870

12. uridine kinase (ITP:Uridine) (URIK3), EC 2.7.1.48
   ITP(3-) + Uridine => H+ + IDP(3-) + UMP  (cytoplasm)
   Genes: F553_RS0107870

13. yUMP synthetase (YUMPS), EC 4.2.1.70
   alpha-D-Ribose 5-phosphate + uracil <=> H2O + Pseudouridine 5-phosphate  (cytoplasm)
   Genes: (truB and truA) or (unknown gene and F553_RS0103620 and unknown genes and (F553_RS0106385 or F553_RS0110230) and unknown gene)